Organism: Fuscibacter oryzae. Proteins placed by automatic annotation (unreviewed entries).

Sub-pathway: 1-deoxy-D-xylulose 5-phosphate from D-glyceraldehyde 3-phosphate and pyruvate
Step 1 of 1: 1-deoxy-D-xylulose-5-phosphate synthase (EC 2.2.1.7). Genes: dxs (JI744_08715, A0A8J7MPU8)
  D-glyceraldehyde 3-phosphate + pyruvate + H(+) = 1-deoxy-D-xylulose 5-phosphate + CO2 [RHEA:12605]

Pathway: 1-deoxy-D-xylulose 5-phosphate biosynthesis (metabolic intermediate biosynthesis) in Fuscibacter oryzae.
